Organism: Candidatus Cardinium hertigii. Proteins placed by automatic annotation (unreviewed entries).

Member: thymidylate synthase (EC 2.1.1.45). Genes: thyA (EDM02_04280, A0A3N2QBQ6)
  dUMP + (6R)-5,10-methylene-5,6,7,8-tetrahydrofolate = 7,8-dihydrofolate + dTMP [RHEA:12104]
Member: thymidylate synthase (FAD) (EC 2.1.1.148). Genes: thyX (DK880_00599, A0A2Z3LHC6)
  dUMP + (6R)-5,10-methylene-5,6,7,8-tetrahydrofolate + NADPH + H(+) = dTMP + (6S)-5,6,7,8-tetrahydrofolate + NADP(+) [RHEA:29043]

Pathway: dTTP biosynthesis (pyrimidine metabolism) in Candidatus Cardinium hertigii.
